# RNA processing > organelle machinery > post-transcriptional gene expression regulation > plastidial transcript stability factor (HCF152)

Organism: Zostera marina
Source: MapMan bin assignment (PLAZA 5.0)

Genes assigned to this bin (1):
- Zosma01g18650

Identifier: 16.11.5.4
Parent bin: RNA processing > organelle machinery > post-transcriptional gene expression regulation
